MapMan bin: Protein translocation > nucleus > nucleocytoplasmic transport > cargo adaptor activities > cargo adaptor protein (IMP-alpha)
Species: Oryza sativa Japonica Group
Database: MapMan bin assignment (MapMan store resource 541)
Identifier: 23.5.2.2.1
Parent bin: Protein translocation > nucleus > nucleocytoplasmic transport > cargo adaptor activities

Genes assigned to this bin (4):
LOC4326488, LOC4327117, LOC4337853, LOC4344355
